Organism: Triticum aestivum
Source: MapMan bin assignment (PLAZA 5.0)

Genes assigned to this bin (6):
LOC123086736, TraesCS5A03G0030000, LOC123119112, LOC123096232, LOC123091247, LOC123110109

MapMan bin: Nutrient uptake > nitrogen assimilation > systemic nitrogen signalling > CEP-receptor kinase (CEPR)
Identifier: 25.1.1.2
Parent bin: Nutrient uptake > nitrogen assimilation > systemic nitrogen signalling
